Gluconeogenesis in Nisaea acidiphila MEBiC11861

Genome GCF_024662015.1 (Alphaproteobacteria); 3 of 6 orthologous groups present.

- PpsA, Phosphoenolpyruvate synthase/pyruvate phosphate dikinase (COG0574; EC 2.7.9.1;EC 2.7.9.2): NUH88_RS01355 (WP_257769505.1, 889 aa), NUH88_RS12595 (WP_257766762.1, 884 aa)
  pyruvate + phosphate + ATP = phosphoenolpyruvate + AMP + diphosphate + H(+); pyruvate + ATP + H2O = phosphoenolpyruvate + AMP + phosphate + 2 H(+)
- PckA, Phosphoenolpyruvate carboxykinase, ATP-dependent (COG1866; EC 4.1.1.49): NUH88_RS09035 (WP_257771547.1, 534 aa)
  oxaloacetate + ATP = phosphoenolpyruvate + ADP + CO2
- SuhB, Archaeal fructose-1,6-bisphosphatase (COG0483; EC 3.1.3.11): NUH88_RS00460 (WP_257769256.1, 254 aa), NUH88_RS08535 (WP_257771398.1, 267 aa), NUH88_RS12305 (WP_257766706.1, 259 aa)
  beta-D-fructose 1,6-bisphosphate + H2O = beta-D-fructose 6-phosphate + phosphate
Not found in this genome: PckG (COG1274), Fbp (COG0158), FbpC (COG3855)
